DTDP-L-rhamnose biosynthesis in Paracoccus aestuariivivens

Class: Carbohydrate biosynthesis. Proteins placed by automatic annotation (unreviewed entries).

Member: dTDP-4-dehydrorhamnose 3,5-epimerase (EC 5.1.3.13). Genes: rfbC (GL286_22010, A0A6L6JGM0), rfbC (GL286_21930, A0A6L6JID2)
  dTDP-4-dehydro-6-deoxy-alpha-D-glucose = dTDP-4-dehydro-beta-L-rhamnose [RHEA:16969]
Member: dTDP-4-dehydrorhamnose reductase (EC 1.1.1.133). Genes: rfbD (GL286_21940, A0A6L6JHY5)
  dTDP-beta-L-rhamnose + NADP(+) = dTDP-4-dehydro-beta-L-rhamnose + NADPH + H(+) [RHEA:21796]
